Protoheme biosynthesis in Geoalkalibacter subterraneus

Class: Porphyrin-containing compound metabolism. Proteins placed by automatic annotation (unreviewed entries).

Sub-pathway: protoheme from protoporphyrin-IX
Step 1 of 1: protoporphyrin ferrochelatase (EC 4.98.1.1); coproporphyrin ferrochelatase (EC 4.99.1.9). Genes: hemH (GSUB_03725, A0A0B5FEU8)
  heme b + 2 H(+) = protoporphyrin IX + Fe(2+) [RHEA:22584]
  Fe-coproporphyrin III + 2 H(+) = coproporphyrin III + Fe(2+) [RHEA:49572]
